Chondroitin sulfate biosynthesis in Apis cerana cerana

Class: Glycan metabolism. Proteins placed by automatic annotation (unreviewed entries).

Member: protein xylosyltransferase (EC 2.4.2.26). Genes: APICC_01629 (A0A2A3ENU4)
  L-seryl-[protein] + UDP-alpha-D-xylose = 3-O-(beta-D-xylosyl)-L-seryl-[protein] + UDP + H(+) [RHEA:50192]
